One subsystem of Chlorella Ohadii GEM (fayazsoleymani/c_ohadii_GEM), a genome-scale metabolic model of Chlorella ohadii: 5 reactions and 5 genes.
The model file names no subsystems; reactions are grouped by the subsystem or pathway that their identifiers have in BiGG, VMH, KEGG or MetaCyc, so a group may be only a fragment of its pathway.

1. demethylphylloquinol methyltransferase, EC 2.1.1.329
   demethylphylloquinol [mitochondrion] + S-adenosyl-L-methionine [mitochondrion] + 0.000184888 prot_KAI7836238.1 [0] => phylloquinol [mitochondrion] + H+ [mitochondrion] + S-adenosyl-L-homocysteine [mitochondrion]
   Genes: KAI7838169.1

2. beta-D-galactopyranosyl-(1rarr3)-D-galactopyranose 1,3-beta-galactosidase, EC 3.2.1.145
   beta-D-galactopyranosyl-(1rarr3)-D-galactopyranose + H2O => 2 D-galactopyranose  (endoplasmicReticulum)
   Genes: KAI7843402.1

3. [LysW]-L-glutamate 5-phosphate reductase, EC 1.2.1.106
   LysW-L-glutamate-5-phosphate + H+ + NADPH => LysW-L-glutamate-5-semialdehyde + phosphate + NADP+  (chloroplast)
   Genes: KAI7844703.1

4. demethylphylloquinone dehydrogenase, EC 1.6.5.12
   H+ [chloroplast] + NADPH [chloroplast] + demethylphylloquinone [chloroplast] + 1.03636e-05 prot_KAI7845588.1 [0] => NADP+ [chloroplast] + demethylphylloquinol [chloroplast]
   Genes: KAI7840189.1

5. asparagine synthetase;L-aspartate:ammonia ligase (AMP-forming), EC 6.3.1.1
   ATP [mitochondrion] + ammonium [mitochondrion] + L-aspartate [mitochondrion] + 6.17553e-05 prot_KAI7842322.1 [0] => H+ [mitochondrion] + AMP [mitochondrion] + diphosphate [mitochondrion] + L-asparagine [mitochondrion]
   Genes: KAI7846082.1

Subsystem: phylloquinol biosynthesis